Carbohydrate-active enzymes of one genome, by CAZy family (locus or protein name [GenBank protein]).
Glycoside Hydrolases (GH) in 3 proteins; GlycosylTransferases (GT) in 4 proteins; Polysaccharide Lyases (PL) in 2 proteins; Auxiliary Activitys (AA) in 1 proteins; Carbohydrate-Binding Modules (CBM) in 2 proteins

GH16
  FR483_N119L [ABT15404.1]
GH46
  FR483_N087R [ABT15372.1]
GT2
  FR483_N124R [ABT15409.1]
  FR483_N191R [ABT15476.1]
  FR483_N472R [ABT15757.1]
  FR483_N715L [ABT16000.1]
PL14
  FR483_N293R [ABT15578.1]
  FR483_N263R [ABT15548.1]
AA15+CBM14
  FR483_N690R [ABT15975.1]
CBM2+GH18+GH18
  FR483_N779R [ABT16064.1]

Together, these records describe Paramecium bursaria Chlorella virus FR483.